Urea degradation in Rhodococcoides kyotonense

Class: Nitrogen metabolism. Proteins placed by automatic annotation (unreviewed entries).

Sub-pathway: CO(2) and NH(3) from urea (urease route)
Step 1 of 1: urease (EC 3.5.1.5). Genes: ureA (A3K89_11975, A0A177Y755), ureC (A3K89_11970, A0A177Y756), A3K89_00185 (A0A177YNW3), ureC (A3K89_00190, A0A177YP15), ureC (SAMN05421642_105319, A0A239HKG2), SAMN05421642_105318 (A0A239HKU4), ureB (SAMN05421642_10913, A0A239JPQ3), ureC (SAMN05421642_10912, A0A239JPR0), SAMN05421642_11355 (A0A239LGH3), ureC (SAMN05421642_11354, A0A239LJ85)
  urea + 2 H2O + H(+) = hydrogencarbonate + 2 NH4(+) [RHEA:20557]
